Pathway: Histidine metabolism - Luteimonas fraxinea
KEGG pathway lfx00340
Organism: Luteimonas fraxinea (Prokaryotes > Bacteria > other Gammaproteobacteria > Luteimonas)
Projected from a reference pathway through KEGG orthologs, so not all of it need apply to this organism.
Class: Metabolism > Amino acid metabolism

## Histidine biosynthesis, PRPP => histidine (module M00026, complete in this genome)
(1) 5-Phospho-alpha-D-ribose 1-diphosphate <=> 1-(5-Phospho-D-ribosyl)-ATP. 1-(5-Phospho-D-ribosyl)-ATP + Diphosphate <=> ATP + 5-Phospho-alpha-D-ribose 1-diphosphate (R01071, EC 2.4.2.17). Catalysed by ATP phosphoribosyltransferase: hisG (LU699_15845).
(2) 1-(5-Phospho-D-ribosyl)-ATP => Phosphoribosyl-AMP. 1-(5-Phospho-D-ribosyl)-ATP + H2O <=> Phosphoribosyl-AMP + Diphosphate (R04035, EC 3.6.1.31). Catalysed by phosphoribosyl-AMP cyclohydrolase / phosphoribosyl-ATP pyrophosphohydrolase: hisIE (LU699_15880).
(3) Phosphoribosyl-AMP => 5-(5-Phospho-D-ribosylaminoformimino)-1-(5-phosphoribosyl)-imidazole-4-carboxamide. Phosphoribosyl-AMP + H2O <=> 5-(5-Phospho-D-ribosylaminoformimino)-1-(5-phosphoribosyl)-imidazole-4-carboxamide (R04037, EC 3.5.4.19). Catalysed by phosphoribosyl-AMP cyclohydrolase / phosphoribosyl-ATP pyrophosphohydrolase: hisIE.
(4) 5-(5-Phospho-D-ribosylaminoformimino)-1-(5-phosphoribosyl)-imidazole-4-carboxamide <=> N-(5'-Phospho-D-1'-ribulosylformimino)-5-amino-1-(5''-phospho-D-ribosyl)-4-imidazolecarboxamide (R04640, EC 5.3.1.16). Catalysed by phosphoribosylformimino-5-aminoimidazole carboxamide ribotide isomerase: hisA (LU699_15870).
(5) N-(5'-Phospho-D-1'-ribulosylformimino)-5-amino-1-(5''-phospho-D-ribosyl)-4-imidazolecarboxamide => D-erythro-1-(Imidazol-4-yl)glycerol 3-phosphate. N-(5'-Phospho-D-1'-ribulosylformimino)-5-amino-1-(5''-phospho-D-ribosyl)-4-imidazolecarboxamide + L-Glutamine <=> D-erythro-1-(Imidazol-4-yl)glycerol 3-phosphate + 1-(5'-Phosphoribosyl)-5-amino-4-imidazolecarboxamide + L-Glutamate (R04558, EC 4.3.2.10). Catalysed by imidazole glycerol-phosphate synthase subunit HisF: hisF (LU699_15875); imidazole glycerol-phosphate synthase subunit HisH: hisH (LU699_15865).
(6) D-erythro-1-(Imidazol-4-yl)glycerol 3-phosphate => 3-(Imidazol-4-yl)-2-oxopropyl phosphate. D-erythro-1-(Imidazol-4-yl)glycerol 3-phosphate <=> 3-(Imidazol-4-yl)-2-oxopropyl phosphate + H2O (R03457, EC 4.2.1.19). Catalysed by imidazoleglycerol-phosphate dehydratase / histidinol-phosphatase: hisB (LU699_15860).
(7) 3-(Imidazol-4-yl)-2-oxopropyl phosphate <=> L-Histidinol phosphate. L-Histidinol phosphate + 2-Oxoglutarate <=> 3-(Imidazol-4-yl)-2-oxopropyl phosphate + L-Glutamate (R03243, EC 2.6.1.9). Catalysed by histidinol-phosphate aminotransferase: hisC (LU699_15855).
(8) L-Histidinol phosphate => L-Histidinol. L-Histidinol phosphate + H2O <=> L-Histidinol + Orthophosphate (R03013, EC 3.1.3.15). Catalysed by imidazoleglycerol-phosphate dehydratase / histidinol-phosphatase: hisB.
(9) L-Histidinol => L-Histidinal. L-Histidinol + NAD+ <=> L-Histidinal + NADH + H+ (R03012, EC 1.1.1.23). Catalysed by histidinol dehydrogenase: hisD (LU699_15850).
(10) L-Histidinal => L-Histidine. L-Histidinal + H2O + NAD+ <=> L-Histidine + NADH + H+ (R01163, EC 1.1.1.23). Catalysed by histidinol dehydrogenase: hisD.

## Histidine degradation, histidine => N-formiminoglutamate => glutamate (module M00045, complete in this genome)
(1) L-Histidine => Urocanate. L-Histidine <=> Urocanate + Ammonia (R01168, EC 4.3.1.3). Catalysed by histidine ammonia-lyase: LU699_15825.
(2) Urocanate => 4-Imidazolone-5-propanoate. 4-Imidazolone-5-propanoate <=> Urocanate + H2O (R02914, EC 4.2.1.49). Catalysed by urocanate hydratase: hutU (LU699_03335).
(3) 4-Imidazolone-5-propanoate => N-Formimino-L-glutamate. 4-Imidazolone-5-propanoate + H2O <=> N-Formimino-L-glutamate (R02288, EC 3.5.2.7). Catalysed by imidazolonepropionase: hutI (LU699_03395).
(4) N-Formimino-L-glutamate => N-Formyl-L-glutamate. N-Formimino-L-glutamate + H2O <=> N-Formyl-L-glutamate + Ammonia (R02286, EC 3.5.3.13). Catalysed by formimidoylglutamate deiminase: LU699_03385.
(5) N-Formyl-L-glutamate => L-Glutamate. N-Formyl-L-glutamate + H2O <=> Formate + L-Glutamate (R00525, EC 3.5.1.68). Catalysed by N-formylglutamate deformylase: hutG (LU699_14130).

## Further reactions
  L-Histidine => Hercynine. L-Histidine + 3 S-Adenosyl-L-methionine + H+ <=> Hercynine + 3 S-Adenosyl-L-homocysteine (R01169, EC 2.1.1.44). Catalysed by L-histidine Nalpha-methyltransferase: egtD (LU699_09410).
  Imidazole-4-acetaldehyde => Imidazole-4-acetate. Imidazole-4-acetaldehyde + NAD+ + H2O <=> Imidazole-4-acetate + NADH + H+ (R04065, EC 1.2.1.3). Catalysed by aldehyde dehydrogenase (NAD+): LU699_07600.

## Modules complete in this genome
  Histidine biosynthesis, PRPP => histidine (M00026)
  Histidine degradation, histidine => N-formiminoglutamate => glutamate (M00045)
